Protein neddylation in Synchytrium microbalum

Class: Protein modification. Proteins placed by automatic annotation (unreviewed entries).

Other members. Genes: SmJEL517_g05094 (A0A507BWW4), SmJEL517_g01813 (A0A507CEH5)
